Organism: Paenibacillus elgii. Proteins placed by automatic annotation (unreviewed entries).

Member: glycine hydroxymethyltransferase (EC 2.1.2.1). Genes: glyA (AV654_16190, A0A161S3H2), glyA (AV654_20465, A0A163XIP5)
  (6R)-5,10-methylene-5,6,7,8-tetrahydrofolate + glycine + H2O = (6S)-5,6,7,8-tetrahydrofolate + L-serine [RHEA:15481]
Member: methylenetetrahydrofolate dehydrogenase (NADP(+)) (EC 1.5.1.5); methenyltetrahydrofolate cyclohydrolase (EC 3.5.4.9). Genes: folD (AV654_32335, A0A163UII1)
  (6R)-5,10-methylene-5,6,7,8-tetrahydrofolate + NADP(+) = (6R)-5,10-methenyltetrahydrofolate + NADPH [RHEA:22812]
  (6R)-5,10-methenyltetrahydrofolate + H2O = (6R)-10-formyltetrahydrofolate + H(+) [RHEA:23700]
Member: methenyltetrahydrofolate cyclohydrolase (EC 3.5.4.9); methylenetetrahydrofolate dehydrogenase (NADP(+)) (EC 1.5.1.5). Genes: folD (AV654_30125, A0A165QAC4)
  (6R)-5,10-methenyltetrahydrofolate + H2O = (6R)-10-formyltetrahydrofolate + H(+) [RHEA:23700]
  (6R)-5,10-methylene-5,6,7,8-tetrahydrofolate + NADP(+) = (6R)-5,10-methenyltetrahydrofolate + NADPH [RHEA:22812]
Other members. Genes: AV654_06910 (A0A164APE6)

Pathway: tetrahydrofolate interconversion (one-carbon metabolism) in Paenibacillus elgii.
